MAF1 targets
Arabidopsis thaliana, PlantRegMap

Transcription factor gene: AT1G77080

Targets with a motif in open or footprinted chromatin (582):
A/N-InvA, A/N-InvD, AAE2, AAE7, ABCC4, ACBP3, ACO2, ACR4, ADF2, ADT5, AGD9, AGL94, AGT3, ALE2, ANNAT1, APK, APO2, ARI1, ARL1, ASG1, ASG3, AT1G01150, AT1G03140, AT1G03150, AT1G03180,
AT1G03990, AT1G05410, AT1G05790, AT1G06790, AT1G07160, AT1G07170, AT1G07795, AT1G08270, AT1G08280, AT1G08580, AT1G09176, AT1G09200, AT1G09660, AT1G11280, AT1G12500, AT1G12760, AT1G13608, AT1G13630, AT1G14180, AT1G15415, AT1G15670, AT1G15760, AT1G16740, AT1G17310, AT1G17540,
AT1G17545, AT1G18720, AT1G19110, AT1G19340, AT1G20180, AT1G21000, AT1G21790, AT1G22180, AT1G22600, AT1G22610, AT1G25422, AT1G25510, AT1G26420, AT1G26610, AT1G26771, AT1G26940, AT1G28180, AT1G28570, AT1G28580, AT1G29950, AT1G29951, AT1G29952, AT1G30730, AT1G32860, AT1G33612,
AT1G33780, AT1G36050, AT1G43765, AT1G44830, AT1G50820, AT1G52191, AT1G53380, AT1G54730, AT1G54820, AT1G56555, AT1G58420, AT1G60970, AT1G61370, AT1G61640, AT1G61740, AT1G61780, AT1G61790, AT1G62730, AT1G62760, AT1G63950, AT1G64650, AT1G64700, AT1G68340, AT1G68630, AT1G69800,
AT1G70000, AT1G72690, AT1G73940, AT1G73970, AT1G74120, AT1G74130, AT1G74350, AT1G75230, AT1G76185, AT1G76550, AT1G76670, AT1G76700, AT1G77500, AT1G79020, AT1G80780, AT2G01260, AT2G03020, AT2G03700, AT2G03913, AT2G05060, AT2G14285, AT2G15440, AT2G17300, AT2G17830, AT2G17880,
AT2G18780, AT2G20725, AT2G20740, AT2G20920, AT2G22220, AT2G22230, AT2G22370, AT2G22380, AT2G24230, AT2G24290, AT2G24650, AT2G29290, AT2G30105, AT2G31560, AT2G31790, AT2G31985, AT2G32030, AT2G33430, AT2G33830, AT2G34010, AT2G34930, AT2G35420, AT2G35680, AT2G36290, AT2G36325,
AT2G36470, AT2G37150, AT2G37160, AT2G39445, AT2G43630, AT2G44860, AT2G45695, AT2G46320, AT2G46455, AT2G46460, AT2G46995, AT2G47350, AT2G47850, AT3G01210, AT3G01820, AT3G01830, AT3G02750, AT3G04140, AT3G04650, AT3G05500, AT3G05545, AT3G05670, AT3G05860, AT3G05910, AT3G06440,
AT3G07150, AT3G07565, AT3G07850, AT3G07860, AT3G08910, AT3G08920, AT3G09620, AT3G09970, AT3G10760, AT3G10990, AT3G11000, AT3G11760, AT3G13150, AT3G13910, AT3G14220, AT3G15010, AT3G15110, AT3G15460, AT3G15610, AT3G18500, AT3G19100, AT3G19680, AT3G19790, AT3G19800, AT3G20300,
AT3G20850, AT3G21215, AT3G22104, AT3G22530, AT3G22540, AT3G24610, AT3G24640, AT3G25727, AT3G26010, AT3G27325, AT3G29580, AT3G30390, AT3G46310, AT3G46890, AT3G48420, AT3G48710, AT3G48790, AT3G49142, AT3G49630, AT3G52800, AT3G53235, AT3G53810, AT3G54750, AT3G54790, AT3G55640,
AT3G56080, AT3G56200, AT3G57000, AT3G57010, AT3G57280, AT3G57740, AT3G59580, AT3G59910, AT3G60150, AT3G60897, AT3G61690, AT3G62580, AT3G62860, AT3G63360, AT3G63445, AT4G00090, AT4G00651, AT4G00920, AT4G01575, AT4G01670, AT4G02580, AT4G06598, AT4G08230, AT4G12000, AT4G15790,
AT4G15980, AT4G16680, AT4G16980, AT4G19130, AT4G19140, AT4G20860, AT4G20880, AT4G21216, AT4G21870, AT4G22280, AT4G22990, AT4G23610, AT4G24231, AT4G25320, AT4G25585, AT4G25730, AT4G28564, AT4G29050, AT4G29610, AT4G30830, AT4G31040, AT4G31510, AT4G32020, AT4G32970, AT4G33100,
AT4G33625, AT4G33830, AT4G33840, AT4G34770, AT4G34790, AT4G35589, AT4G37380, AT4G37480, AT4G38480, AT4G39040, AT5G02502, AT5G02505, AT5G02510, AT5G03180, AT5G04500, AT5G05750, AT5G06130, AT5G07152, AT5G08310, AT5G08630, AT5G09430, AT5G10110, AT5G10200, AT5G10605, AT5G10740,
AT5G10745, AT5G11360, AT5G11840, AT5G12150, AT5G14110, AT5G14970, AT5G15022, AT5G15050, AT5G15200, AT5G16200, AT5G18230, AT5G18470, AT5G22340, AT5G23850, AT5G24000, AT5G25260, AT5G25590, AT5G27850, AT5G28919, AT5G32450, AT5G37010, AT5G37795, AT5G38210, AT5G39785, AT5G40490,
AT5G41110, AT5G42930, AT5G45440, AT5G45480, AT5G45490, AT5G46160, AT5G46730, AT5G47610, AT5G48335, AT5G48385, AT5G49110, AT5G49180, AT5G49690, AT5G50030, AT5G51080, AT5G51890, AT5G52760, AT5G54910, AT5G54920, AT5G55100, AT5G55180, AT5G56310, AT5G56710, AT5G57040, AT5G57060,
AT5G57570, AT5G57720, AT5G58900, AT5G59540, AT5G60680, AT5G61280, AT5G61540, AT5G61990, AT5G63120, AT5G63280, AT5G63480, AT5G67350, AtCDC48B, ATG18C, ATG8E, AtMYB103, AZG2, BG1, BLOS2, BRK1, BT2, c-NAD-MDH3, CAD1, CB5-C, CB5-E,
CBL9, CBSX6, CDKD1;1, CESA4, chr31, CHX9, CKX4, CLH2, CLPP3, CPR1, CRF2, CRH1, CRLK1, CRR41, CSR1, CSTF64, CYCA2;4, CYCD2;1, cycp3;1, CYP706A5, CYP707A2, CYP71B29, CYP81K1, CYP96A1, D6PKL1,
DBR1, DEAR2, DIN10, DIN9, DOX1, DPD1, DPL1, DRT112, DSPTP1, EDA7, EGY2, emb2726, ENODL1, EOL2, ERD4, ERH3, ERO2, EXGT-A3, FHY1, FHY3, FLS1, FLS4, FRS9, ftsh4, FUT2,
GA2OX2, GID1C, GIF2, GLX2-4, GRP2B, GRX4, GSTL1, HAM2, HCT, HEME2, HINT 2, HOL2, Hop2, HSFA2, HSFA3, HSP70, HVA22A, IBR10, IQD26, IRX9-L, JMJD5, KCR1, KEA4, KRP6, LBD37,
LOS2, LOX4, LYM1, MAX2, MEE32, MEE59, MGE1, MIR865, MKK5, MOL1, MSL2, MSP2, MT1C, MYB109, MYB110, MYB15, NAC017, NAC032, NAC069, NAC6, NAP1;4, NCS1, NET2C, NF-YA10, NF-YA5,
NF-YC3, NF-YC4, NHX3, NPY3, NSH3, OBP2, OFP16, OSB4, OTP86, p24beta2, PAO4, PAP18, PAS2, PERK8, PEX13, PHB, PHT4;2, PHYA, PIE1, PIP2E, PIP5K1, PIP5K6, PKT3, PLDDELTA, PM-ANT,
PnsB2, PPC4, PRHA, PSF1, PSKR2, PTR1, PUB12, PUB38, PUB45, PYL1, PYL13, RABA5a, RABA5b, RBK2, RDUF1, RGTA1, RHA3A, RIBA2, RIN1, RIP5, RKD5, RLP7, ROC5, ROPGAP3, RP2,
RRP41, RS2Z32, SBP1, SCP2, SCPL34, SDH7, SDP1-LIKE, SDRB, SETH6, SEU, SIG4, SMO2-1, SNAP30, SNL2, SPL2, SPX1, SQS2, SSE1, STZ, SUVR1, SVR7, SWC2, SWEET8, TAP38, TCP4,
TCP5, TET9, TGA7, TIM17-1, TIP2;3, TIR, TMAC2, TO2, TOM1, TOM3, TPS10, TPS9, TRE1, TRM24, TTN5, UBP22, UGT76E2, UP6, VAMP724, VSR5, VTE5, WRKY25, WRKY32, WUS, XBAT32,
XDH1, XYL4, YUC11, YUC2, ZAT, ZFP6, ZIP2
